A KEGG organism pathway
Organism: Shewanella frigidimarina (Prokaryotes > Bacteria > other Gammaproteobacteria > Shewanella)
Genes are placed on KEGG's reference pathway by orthology. The organism may not use every step.

[Interactions and regulation (reference wiring, genes placed by orthology)]
  Orthophosphate is linked to Sfri_2767 [phoR] (relation type not given).
  Sfri_2767 [phoR] activates Sfri_2768 [phoB] by phosphorylation.
  Sfri_2768 [phoB] induces expression of Sfri_0541 [ALP]/Sfri_2542 [ALP]/Sfri_2543 [ALP].
  Nitrate/Nitrite is linked to Sfri_0621 [narQ] (relation type not given).
  Sfri_0621 [narQ] activates Sfri_0620 [narP] by phosphorylation.
  Magnesium cation is linked to Sfri_1131 [phoQ]/Sfri_2487 [phoQ] (relation type not given).
  Sfri_1131 [phoQ]/Sfri_2487 [phoQ] activates Sfri_2486 [phoP]/Sfri_1132 [phoP] by phosphorylation.
  Polymyxin B is linked to Sfri_1131 [phoQ]/Sfri_2487 [phoQ] (relation type not given).
  Potassium cation is linked to Sfri_0217 [envZ] (relation type not given).
  Sfri_0217 [envZ] activates Sfri_0218 [ompR] by phosphorylation.
  Sfri_0218 [ompR] induces expression of Sfri_3603 [ompF].
  Sfri_0310 [cpxA] activates Sfri_0311 [cpxR]/Sfri_2150 [cpxR] by phosphorylation.
  D-Glucose is linked to Sfri_2750 [rcsF] (relation type not given).
  Sfri_1064 [csrA] induces expression of Sfri_1047 [barA].
  Sfri_1047 [barA] activates Sfri_2649 [uvrY] by phosphorylation.
  Sfri_1572 [baeS] activates Sfri_1573 [baeR] by phosphorylation.
  Sfri_1573 [baeR] represses expression of Sfri_3678 [mdtA].
  Trimethylamine N-oxide is linked to Sfri_1992 [torS] (relation type not given).
  Sfri_1992 [torS] activates Sfri_1990 [torR] by phosphorylation.
  Sfri_1990 [torR] induces expression of Sfri_1995 [torC], Sfri_1994 [torA] and Sfri_1993 [torD].
  L-Noradrenaline/L-Adrenaline activates Sfri_1129 [qseC].
  Sfri_1129 [qseC] activates Sfri_1128 [qseB] by phosphorylation.
  Sfri_1128 [qseB] induces expression of Sfri_1172 [fliC]/Sfri_1173 [fliC], Sfri_1199 [fliA] and Sfri_2787 [motA].
  Sfri_0358 [desK] activates Sfri_0357 [desR] by phosphorylation.
  Sfri_0910 [glnD]/Sfri_1268 [glnD] activates Sfri_2879 [glnB].
  Sfri_2879 [glnB] activates Sfri_0321 [glnL].
  Sfri_0321 [glnL] activates Sfri_0320 [glnG] by phosphorylation.
  Sfri_0320 [glnG] induces expression of Sfri_0325 [glnA]/Sfri_3011 [glnA].
  Nitrogen is linked to Sfri_0321 [glnL] (relation type not given).
  Succinate/(S)-Malate/L-Aspartate is linked to Sfri_2718 [dctB] (relation type not given).
  Sfri_2718 [dctB] activates Sfri_2719 [dctD] by phosphorylation.
  Sfri_3377 [rpoN] induces expression of Sfri_3782 [pilA].
  L-Noradrenaline/L-Adrenaline is linked to Sfri_1129 [qseC] (relation type not given).
  The complex of Sfri_1202 [cheA] + Sfri_1214 [aer] group (Sfri_1214 [aer], Sfri_3219 [aer], Sfri_1146 [mcp], Sfri_4032 [mcp], Sfri_1416 [mcp], Sfri_3002 [mcp], Sfri_3852 [mcp], Sfri_0080 [mcp], Sfri_0336 [mcp], Sfri_0581 [mcp], Sfri_0861 [mcp], Sfri_0847 [mcp], Sfri_1808 [mcp], Sfri_1770 [mcp], Sfri_1939 [mcp], Sfri_2212 [mcp], Sfri_3082 [mcp], Sfri_3719 [mcp], Sfri_2331 [mcp]) + Sfri_1206 [cheW]/Sfri_1207 [cheW] activates Sfri_1200 [cheY]/Sfri_3531 [cheY], Sfri_1203 [cheB] and Sfri_1159 [cheV]/Sfri_2316 [cheV]/Sfri_2708 [cheV] by phosphorylation.
  Sfri_1203 [cheB] inhibits Sfri_1214 [aer] group by demethylation.
  Sfri_1160 [cheR] activates Sfri_1214 [aer] group by methylation.
  Tetrathionate is linked to Sfri_1998 [ttrS] (relation type not given).
  Sfri_1998 [ttrS] activates Sfri_1997 [ttrR] by phosphorylation.
  Sfri_1178 [flrA] induces expression of Sfri_1179 [flrB].
  Sfri_1179 [flrB] activates Sfri_1180 [flrC] by phosphorylation.
  Sfri_3377 [rpoN] induces expression of Sfri_1179 [flrB].
  Sfri_1843 [regB] activates Sfri_1844 [regA] by phosphorylation.
  Sfri_1844 [regA] induces expression of Sfri_3307 [UQCRFS1], Sfri_3306 [CYTB], Sfri_3305 [CYC1], Sfri_2010 [ccoN], Sfri_2011 [ccoO], Sfri_2012 [ccoQ], Sfri_2013 [ccoP], Sfri_1142 [cydA], Sfri_1143 [cydB] and Sfri_1144 [cydX].
  Sfri_1157 [flgM] inhibits Sfri_1199 [fliA].

[Genes]
  Sfri_2767: PAS/PAC sensor signal transduction histidine kinase [K07636; EC 2.7.13.3]
  Sfri_2768: two component transcriptional regulator, winged helix family [K07657]
  Sfri_0541: Alkaline phosphatase [K01077; EC 3.1.3.1]
  Sfri_2542: Alkaline phosphatase [K01077; EC 3.1.3.1]
  Sfri_2543: Alkaline phosphatase [K01077; EC 3.1.3.1]
  Sfri_3596: Twin-arginine translocation pathway signal [K01113; EC 3.1.3.1]
  Sfri_2766: phosphate binding protein [K02040]
  Sfri_1131: periplasmic sensor signal transduction histidine kinase [K07637; EC 2.7.13.3]
  Sfri_2487: periplasmic sensor signal transduction histidine kinase [K07637; EC 2.7.13.3]
  Sfri_2486: two component transcriptional regulator, winged helix family [K07660]
  Sfri_1132: two component transcriptional regulator, winged helix family [K07660]
  Sfri_0217: periplasmic sensor signal transduction histidine kinase [K07638; EC 2.7.13.3]
  Sfri_0218: two component transcriptional regulator, winged helix family [K07659]
  Sfri_3603: porin, Gram-negative type [K09476]
  Sfri_0310: periplasmic sensor signal transduction histidine kinase [K07640; EC 2.7.13.3]
  Sfri_0311: two component transcriptional regulator, winged helix family [K07662]
  Sfri_2150: two component transcriptional regulator, winged helix family [K07662]
  Sfri_1572: periplasmic sensor signal transduction histidine kinase [K07642; EC 2.7.13.3]
  Sfri_1573: two component transcriptional regulator, winged helix family protein [K07664]
  Sfri_3678: efflux transporter, RND family, MFP subunit [K07799]
  Sfri_0267: efflux transporter, RND family, MFP subunit [K07798]
  Sfri_0266: heavy metal efflux pump, CzcA family protein [K07787]
  Sfri_1129: periplasmic sensor signal transduction histidine kinase [K07645; EC 2.7.13.3]
  Sfri_1128: two component transcriptional regulator, winged helix family [K07666]
  Sfri_1172: flagellin domain protein [K02406]
  Sfri_1173: flagellin domain protein [K02406]
  Sfri_1199: RNA polymerase, sigma 28 subunit [K02405]
  Sfri_2787: MotA/TolQ/ExbB proton channel [K02556]
  Sfri_1992: multi-sensor hybrid histidine kinase [K07647; EC 2.7.13.3]
  Sfri_1990: two component transcriptional regulator, winged helix family [K07772]
  Sfri_1995: trimethylamine-N-oxide reductase c-type cytochrome TorC [K03532]
  Sfri_1994: trimethylamine-N-oxide reductase TorA [K07811; EC 1.7.2.3]
  Sfri_1993: cytoplasmic chaperone TorD family protein [K03533]
  Sfri_0533: two component transcriptional regulator, winged helix family [K07773]
  Sfri_0251: cytochrome oxidase assembly [K02259; EC 1.17.99.9]
  Sfri_0001: chromosomal replication initiator protein DnaA [K02313]
  Sfri_3841: anaerobic c4-dicarboxylate antiporter, Dcu family protein [K07792]
  Sfri_0833: Malate dehydrogenase (oxaloacetate-decarboxylating) (NADP(+)) [K00027; EC 1.1.1.38]
  Sfri_3978: ABC transporter related [K09697; EC 7.2.2.4]
  Sfri_3979: ABC-2 type transporter [K09696]
  Sfri_0621: signal transduction histidine kinase, nitrate/nitrite-specific, NarQ [K07674; EC 2.7.13.3]
  Sfri_0620: two component transcriptional regulator, LuxR family [K07685]
  Sfri_2750: lipoprotein, putative [K06080]
  Sfri_1047: multi-sensor hybrid histidine kinase [K07678; EC 2.7.13.3]
  Sfri_2649: two component transcriptional regulator, LuxR family [K07689]
  Sfri_1064: carbon storage regulator, CsrA / carbon storage regulator, CsrA [K03563]
  Sfri_0358: histidine kinase, dimerisation and phosphoacceptor region [K07778; EC 2.7.13.3]
  Sfri_0357: two component transcriptional regulator, LuxR family [K07693]
  Sfri_0910: UTP-GlnB uridylyltransferase, GlnD [K00990; EC 2.7.7.59]
  Sfri_1268: UTP-GlnB uridylyltransferase, GlnD [K00990; EC 2.7.7.59]
  Sfri_2879: nitrogen regulatory protein P-II [K04751]
  Sfri_0321: signal transduction histidine kinase, nitrogen specific, NtrB [K07708; EC 2.7.13.3]
  Sfri_0320: nitrogen metabolism transcriptional regulator, NtrC, Fis family [K07712]
  Sfri_0325: L-glutamine synthetase [K01915; EC 6.3.1.2]
  Sfri_3011: L-glutamine synthetase [K01915; EC 6.3.1.2]
  Sfri_0508: sigma54 specific transcriptional regulator, Fis family protein [K07713]
  Sfri_1338: acetyl-CoA acetyltransferases [K00626; EC 2.3.1.9]
  Sfri_2063: acetyl-CoA acetyltransferases [K00626; EC 2.3.1.9]
  Sfri_2718: periplasmic sensor signal transduction histidine kinase [K10125; EC 2.7.13.3]
  Sfri_2719: two component, sigma54 specific, transcriptional regulator, Fis family [K10126]
  Sfri_3377: RNA polymerase, sigma 54 subunit, RpoN [K03092]
  Sfri_3782: methylation site containing protein [K02650]
  Sfri_2105: Ni/Fe-hydrogenase, b-type cytochrome subunit [K03620]
  Sfri_1160: MCP methyltransferase, CheR-type [K00575; EC 2.1.1.80]
  Sfri_1146: methyl-accepting chemotaxis sensory transducer [K03406]
  Sfri_4032: methyl-accepting chemotaxis sensory transducer [K03406]
  Sfri_1416: methyl-accepting chemotaxis sensory transducer [K03406]
  Sfri_3002: methyl-accepting chemotaxis sensory transducer [K03406]
  Sfri_3852: methyl-accepting chemotaxis sensory transducer [K03406]
  Sfri_0080: methyl-accepting chemotaxis sensory transducer [K03406]
  Sfri_0336: methyl-accepting chemotaxis sensory transducer [K03406]
  Sfri_0581: methyl-accepting chemotaxis sensory transducer [K03406]
  Sfri_0861: methyl-accepting chemotaxis sensory transducer [K03406]
  Sfri_0847: methyl-accepting chemotaxis sensory transducer [K03406]
  Sfri_1808: methyl-accepting chemotaxis sensory transducer [K03406]
  Sfri_1770: methyl-accepting chemotaxis sensory transducer [K03406]
  Sfri_1939: methyl-accepting chemotaxis sensory transducer [K03406]
  Sfri_2212: methyl-accepting chemotaxis sensory transducer [K03406]
  Sfri_3082: methyl-accepting chemotaxis sensory transducer [K03406]
  Sfri_3719: methyl-accepting chemotaxis sensory transducer [K03406]
  Sfri_2331: methyl-accepting chemotaxis sensory transducer [K03406]
  Sfri_1214: methyl-accepting chemotaxis sensory transducer with Pas/Pac sensor [K03776]
  Sfri_3219: methyl-accepting chemotaxis sensory transducer with Pas/Pac sensor [K03776]
  Sfri_1206: CheW protein [K03408]
  Sfri_1207: CheW protein [K03408]
  Sfri_1202: CheA signal transduction histidine kinases [K03407; EC 2.7.13.3]
  Sfri_1200: response regulator receiver protein [K03413]
  Sfri_3531: response regulator receiver protein [K03413]
  Sfri_1203: response regulator receiver modulated CheB methylesterase [K03412; EC 3.1.1.61, 3.5.1.44]
  Sfri_1159: response regulator receiver modulated CheW protein [K03415]
  Sfri_2316: response regulator receiver modulated CheW protein [K03415]
  Sfri_2708: response regulator receiver modulated CheW protein [K03415]
  Sfri_2715: TRAP dicarboxylate transporter, DctP subunit [K11688]
  Sfri_2716: Tripartite ATP-independent periplasmic transporter, DctQ component [K11689]
  Sfri_2717: TRAP dicarboxylate transporter, DctM subunit [K11690]
  Sfri_1998: histidine kinase [K13040; EC 2.7.13.3]
  Sfri_1997: two component transcriptional regulator, LuxR family [K13041]
  Sfri_1178: sigma54 specific transcriptional regulator, Fis family [K10941]
  Sfri_1179: PAS/PAC sensor signal transduction histidine kinase [K10942; EC 2.7.13.3]
  Sfri_1180: two component, sigma54 specific, transcriptional regulator, Fis family [K10943]
  Sfri_3292: transcriptional regulator, Crp/Fnr family [K10914]
  Sfri_2870: Glutaminase [K01425; EC 3.5.1.2]
  Sfri_1843: periplasmic sensor signal transduction histidine kinase [K15011; EC 2.7.13.3]
  Sfri_1844: response regulator receiver protein [K15012]
  Sfri_3307: ubiquinol-cytochrome c reductase, iron-sulfur subunit [K00411; EC 7.1.1.8]
  Sfri_3306: Cytochrome b/b6, N-terminal domain protein [K00412]
  Sfri_3305: cytochrome c1 [K00413]
  Sfri_2010: cytochrome c oxidase, cbb3-type, subunit I [K00404; EC 7.1.1.9]
  Sfri_2011: cytochrome c oxidase, cbb3-type, subunit II [K00405]
  Sfri_2012: Cbb3-type cytochrome oxidase component [K00407]
  Sfri_2013: cytochrome c oxidase, cbb3-type, subunit III [K00406]
  Sfri_1142: cytochrome bd ubiquinol oxidase, subunit I [K00425; EC 7.1.1.7]
  Sfri_1143: cytochrome d ubiquinol oxidase, subunit II [K00426; EC 7.1.1.7]
  Sfri_1144: cyd operon protein YbgT [K00424; EC 7.1.1.7]
  Sfri_3332: type I secretion outer membrane protein, TolC family protein [K12340]
  Sfri_2843: polysaccharide export protein [K01991]
  Sfri_1485: protein tyrosine phosphatase [K25307; EC 3.1.3.48]
  Sfri_4006: Hpt sensor hybrid histidine kinase [K20974; EC 2.7.13.3]
  Sfri_3120: multi-sensor hybrid histidine kinase [K20974; EC 2.7.13.3]
  Sfri_1157: anti-sigma-28 factor, FlgM [K02398]

Name of this pathway: Two-component system - Shewanella frigidimarina
KEGG pathway sfr02020
Class: Environmental Information Processing > Signal transduction
